UDP-alpha-D-glucuronate biosynthesis in Klenkia brasiliensis

Class: Nucleotide-sugar biosynthesis. Proteins placed by automatic annotation (unreviewed entries).

Sub-pathway: UDP-alpha-D-glucuronate from UDP-alpha-D-glucose
Step 1 of 1: UDP-glucose 6-dehydrogenase (EC 1.1.1.22). Genes: SAMN05660324_0733 (A0A1G7MP95)
  UDP-alpha-D-glucose + 2 NAD(+) + H2O = UDP-alpha-D-glucuronate + 2 NADH + 3 H(+) [RHEA:23596]
